A KEGG organism pathway
Organism: Phyllobacterium meliloti (Prokaryotes > Bacteria > Alphaproteobacteria > Phyllobacterium)
Projected from a reference pathway through KEGG orthologs, so not all of it need apply to this organism.
Only part of this genome's gene assignments is listed here.

[Reactions]
- L-Methionine => S-Adenosyl-L-methionine. Orthophosphate + Diphosphate + S-Adenosyl-L-methionine <=> ATP + L-Methionine + H2O (R00177, EC 2.5.1.6). Catalysed by S-adenosylmethionine synthetase: metK (LLE53_012730).

Name of this pathway: Biosynthesis of various plant secondary metabolites - Phyllobacterium meliloti
KEGG pathway pmel00999
Class: Metabolism > Biosynthesis of other secondary metabolites
